CPA4: predicted functional interactions
Reactome functional interaction network. Organism: Homo sapiens.

- CPA4 has a predicted functional interaction (classifier score) with CPA2 (0.92), CPA3 (0.89).